Fatty acid beta-oxidation in Pseudomonas vancouverensis

Class: Lipid metabolism. Proteins placed by automatic annotation (unreviewed entries).

Member: enoyl-CoA hydratase (EC 4.2.1.17); 3-hydroxyacyl-CoA dehydrogenase (EC 1.1.1.35); 3-hydroxybutyryl-CoA epimerase (EC 5.1.2.3); Delta(3)-Delta(2)-enoyl-CoA isomerase (EC 5.3.3.8). Genes: fadB (EIY72_19500, A0A1H2MQ22)
  a (3S)-3-hydroxyacyl-CoA = a (2E)-enoyl-CoA + H2O [RHEA:16105]
  a (3S)-3-hydroxyacyl-CoA + NAD(+) = a 3-oxoacyl-CoA + NADH + H(+) [RHEA:22432]
  a 4-saturated-(3S)-3-hydroxyacyl-CoA = a (3E)-enoyl-CoA + H2O [RHEA:20724]
  (3S)-3-hydroxybutanoyl-CoA = (3R)-3-hydroxybutanoyl-CoA [RHEA:21760]
  a (3E)-enoyl-CoA = a 4-saturated (2E)-enoyl-CoA [RHEA:45228]
  a (3Z)-enoyl-CoA = a 4-saturated (2E)-enoyl-CoA [RHEA:45900]
Member: long-chain-acyl-CoA dehydrogenase (EC 1.3.8.8); medium-chain acyl-CoA dehydrogenase (EC 1.3.8.7). Genes: EIY72_26245 (A0A1H2MCL6)
  a long-chain 2,3-saturated fatty acyl-CoA + oxidized [electron-transfer flavoprotein] + H(+) = a long-chain (2E)-enoyl-CoA + reduced [electron-transfer flavoprotein] [RHEA:17721]
  a medium-chain 2,3-saturated fatty acyl-CoA + oxidized [electron-transfer flavoprotein] + H(+) = a medium-chain (2E)-enoyl-CoA + reduced [electron-transfer flavoprotein] [RHEA:14477]
Member: acetyl-CoA C-acyltransferase (EC 2.3.1.16). Genes: fadA (EIY72_19495, A0A1H2MQ01)
  an acyl-CoA + acetyl-CoA = a 3-oxoacyl-CoA + CoA [RHEA:21564]
Member: 3-hydroxyacyl-CoA dehydrogenase (EC 1.1.1.35). Genes: EIY72_18210 (A0A1H2MG90), EIY72_20135 (A0A1H2MLZ8)
  a (3S)-3-hydroxyacyl-CoA + NAD(+) = a 3-oxoacyl-CoA + NADH + H(+) [RHEA:22432]
Other members. Genes: EIY72_12270 (A0A1H2NJU8)
